Organism: Acinetobacter rongchengensis. Proteins placed by automatic annotation (unreviewed entries).

Member: UDP-glucose 4-epimerase (EC 5.1.3.2). Genes: galE (D7V20_13370, A0A3A8F815), galE (D7V20_00145, A0A3A8FCV6)
  UDP-alpha-D-glucose = UDP-alpha-D-galactose [RHEA:22168]

Pathway: galactose metabolism (carbohydrate metabolism) in Acinetobacter rongchengensis.
